# Taurine and hypotaurine metabolism - Providencia hangzhouensis
KEGG pathway phag00430
Organism: Providencia hangzhouensis (Prokaryotes > Bacteria > Enterobacteria > Providencia)
Genes are placed on KEGG's reference pathway by orthology. The organism may not use every step.
Class: Metabolism > Metabolism of other amino acids

Phosphate acetyltransferase-acetate kinase pathway, acetyl-CoA => acetate (module M00579, complete in this genome)
1) Acetyl-CoA <=> Acetyl phosphate. Acetyl-CoA + Orthophosphate <=> CoA + Acetyl phosphate (R00230, EC 2.3.1.8). Catalysed by phosphate acetyltransferase: pta (PZ638_08095); putative phosphotransacetylase: PZ638_17650.
2) Acetyl phosphate <=> Acetate. ATP + Acetate <=> ADP + Acetyl phosphate (R00315, EC 2.7.2.1). Catalysed by acetate kinase: ackA (PZ638_08100).

Further reactions
  L-Cysteate => Taurine. L-Cysteate <=> Taurine + CO2 (R01682, EC 4.1.1.15). Catalysed by glutamate decarboxylase: PZ638_20090.
  Taurine => 5-L-Glutamyl-taurine. (5-L-Glutamyl)-peptide + Taurine <=> Peptide + 5-L-Glutamyl-taurine (R01687, EC 2.3.2.2). Catalysed by gamma-glutamyltranspeptidase / glutathione hydrolase: ggt (PZ638_03410).
  3-Sulfino-L-alanine => Hypotaurine. 3-Sulfino-L-alanine <=> Hypotaurine + CO2 (R02466, EC 4.1.1.15). Catalysed by glutamate decarboxylase: PZ638_20090.

Modules complete in this genome
  Phosphate acetyltransferase-acetate kinase pathway, acetyl-CoA => acetate (M00579)
